Organism: Zostera marina. Proteins placed by automatic annotation (unreviewed entries).

Sub-pathway: prephenate from chorismate
Step 1 of 1: chorismate mutase (EC 5.4.99.5). Genes: ZOSMA_324G00040 (A0A0K9PAY1), ZOSMA_16G01550 (A0A0K9PTB0)
  chorismate = prephenate [RHEA:13897]

Pathway: prephenate biosynthesis (metabolic intermediate biosynthesis) in Zostera marina.
